# RNA biosynthesis > RNA polymerase II-dependent transcription > RNA polymerase-II phosphorylation/dephosphorylation

Organism: Citrus clementina
Source: MapMan bin assignment (PLAZA 5.0)

RNA biosynthesis > RNA polymerase II-dependent transcription > RNA polymerase-II phosphorylation/dephosphorylation > CTDK-I protein kinase complex (3):
- LOC18033104 (cyclin-T1-3)
- LOC18051898 (cyclin-T1-5)
- LOC18037002 (cyclin-dependent kinase C-1)

RNA biosynthesis > RNA polymerase II-dependent transcription > RNA polymerase-II phosphorylation/dephosphorylation > group-I phosphatase (2):
LOC18038460, LOC18053538

RNA biosynthesis > RNA polymerase II-dependent transcription > RNA polymerase-II phosphorylation/dephosphorylation > group-III phosphatase (4):
- LOC18031540 (CTD small phosphatase-like protein 2)
- LOC18041521 (CTD small phosphatase-like protein 2)
- LOC18043230 (CTD small phosphatase-like protein 2)
- LOC18053242 (CTD small phosphatase-like protein 2)

Identifier: 15.3.2
Parent bin: RNA biosynthesis > RNA polymerase II-dependent transcription
Child terms with annotated genes: RNA biosynthesis > RNA polymerase II-dependent transcription > RNA polymerase-II phosphorylation/dephosphorylation > CTDK-I protein kinase complex (3); RNA biosynthesis > RNA polymerase II-dependent transcription > RNA polymerase-II phosphorylation/dephosphorylation > group-I phosphatase (2); RNA biosynthesis > RNA polymerase II-dependent transcription > RNA polymerase-II phosphorylation/dephosphorylation > group-III phosphatase (4)
